KDO(2)-lipid A biosynthesis in Billgrantia pellis

Class: Glycolipid biosynthesis. Proteins placed by automatic annotation (unreviewed entries).

Sub-pathway: KDO(2)-lipid A from CMP-3-deoxy-D-manno-octulosonate and lipid IV(A)
Step 3 of 4: Kdo2-lipid IVA acyltransferase (EC 2.3.1.241). Genes: lpxL (F0A17_07025, A0A7V7G065)
  an alpha-Kdo-(2->4)-alpha-Kdo-(2->6)-lipid IVA + a fatty acyl-[ACP] = an alpha-Kdo-(2->4)-alpha-Kdo-(2->6)-(acyl)-lipid IVA + holo-[ACP] [RHEA:69396]

Not placed at a step:
Other members. Genes: acpP (F0A17_15070, A0A7V7FZP8)
